Organism: Trochodendron aralioides
Source: MapMan bin assignment (PLAZA 5.0)

Genes assigned to this bin (9):
TAR633G2712, TAR629G2207, TAR381G1465, TAR383G0385, TAR369G0351, TAR623G0117, TAR636G0991, TAR636G1583, TAR624G1346

MapMan bin: Chromatin organisation > post-translational histone modification > PRC1 bifunctional histone ubiquitination and methylation reader complex > associated factors > methylation reader (Alfin)
Identifier: 12.3.6.2.2
Parent bin: Chromatin organisation > post-translational histone modification > PRC1 bifunctional histone ubiquitination and methylation reader complex > associated factors
